Glycolysis in Dethiosulfatarculus sandiegensis

Class: Carbohydrate degradation. Proteins placed by automatic annotation (unreviewed entries).

Sub-pathway: D-glyceraldehyde 3-phosphate and glycerone phosphate from D-glucose
Step 2 of 4: glucose-6-phosphate isomerase (EC 5.3.1.9). Genes: pgi (X474_10730, A0A0D2JX02)
  alpha-D-glucose 6-phosphate = beta-D-fructose 6-phosphate [RHEA:11816]
Step 3 of 4: 6-phosphofructokinase (EC 2.7.1.11); diphosphate--fructose-6-phosphate 1-phosphotransferase (EC 2.7.1.90). Genes: pfkA (X474_09035, A0A0D2JES9)
  beta-D-fructose 6-phosphate + ATP = beta-D-fructose 1,6-bisphosphate + ADP + H(+) [RHEA:16109]
  beta-D-fructose 6-phosphate + diphosphate = beta-D-fructose 1,6-bisphosphate + phosphate + H(+) [RHEA:13613]

Sub-pathway: D-glyceraldehyde 3-phosphate from glycerone phosphate
Step 1 of 1: triose-phosphate isomerase (EC 5.3.1.1). Genes: tpiA (X474_20015, A0A0D2J8Q4)
  D-glyceraldehyde 3-phosphate = dihydroxyacetone phosphate [RHEA:18585]

Sub-pathway: pyruvate from D-glyceraldehyde 3-phosphate
Step 2 of 5: phosphoglycerate kinase (EC 2.7.2.3). Genes: pgk (X474_20020, A0A0D2GB62)
  (2R)-3-phosphoglycerate + ATP = (2R)-3-phospho-glyceroyl phosphate + ADP [RHEA:14801]
Step 3 of 5: phosphoglycerate mutase (2,3-diphosphoglycerate-dependent) (EC 5.4.2.11); phosphoglycerate mutase (2,3-diphosphoglycerate-independent) (EC 5.4.2.12). Genes: gpmI (X474_24045, A0A0D2JPE3)
  (2R)-2-phosphoglycerate = (2R)-3-phosphoglycerate [RHEA:15901]
Step 4 of 5: phosphopyruvate hydratase (EC 4.2.1.11). Genes: eno (X474_05905, A0A0D2JA49)
  (2R)-2-phosphoglycerate = phosphoenolpyruvate + H2O [RHEA:10164]
Step 5 of 5: pyruvate kinase (EC 2.7.1.40). Genes: X474_14820 (A0A0D2JBN7)
  pyruvate + ATP = phosphoenolpyruvate + ADP + H(+) [RHEA:18157]

Not placed at a step:
Other members. Genes: X474_09290 (A0A0D2JEU7)
